Protein homeostasis > ubiquitin-proteasome system > ubiquitin-fold protein conjugation > ubiquitin conjugation (ubiquitylation) > polyubiquitination > Ubc13-Uev1 conjugating E2 complex > component Ubc13
Oryza sativa Kitaake, MapMan bin assignment (PLAZA 5.0)

Identifier: 19.2.2.1.5.1.1
Parent bin: Protein homeostasis > ubiquitin-proteasome system > ubiquitin-fold protein conjugation > ubiquitin conjugation (ubiquitylation) > polyubiquitination > Ubc13-Uev1 conjugating E2 complex

Genes assigned to this bin (2):
- OsKitaake01g394100
- OsKitaake05g187300
